Carbohydrates and related molecules in Acidovorax konjaci DSM 7481
Subsystem of EMBL GEMs Acidovorax konjaci DSM 7481, a genome-scale metabolic model of Acidovorax konjaci DSM 7481. It holds 9 reactions and 6 genes.
The model file names no subsystems; reactions are grouped by the subsystem or pathway that their identifiers have in BiGG, VMH, KEGG or MetaCyc, so a group may be only a fragment of its pathway.

reaction | equation | compartment | EC | gene rule | PMID
ALDD3: Aldehyde dehydrogenase  propanal  NAD | H2O + NAD+ + Propanal → 2 H+ + NADH + Propionate (n-C3:0) | cytosol | - | WP_092950207.1 | -
ALDD31_1: Aldehyde dehydrogenase  aminoacetaldehyde  NAD | H2O + NAD+ + Aminoacetaldehyde → Glycine + H+ + NADH | cytosol | - | WP_092950207.1 | -
ALDD6: Aldehyde dehydrogenase  hexanal  NAD | H2O + NAD+ + Hexanal → 2 H+ + Hexanoate (n-C6:0) + NADH | cytosol | 1.2.1.3, 1.2.1.36, 1.2.1.48 | WP_092950207.1 | -
FORAMD | H2O + Formamide → Formate + Ammonium | cytosol | 3.5.1.49 | WP_092952733.1 | -
GALCTD_1: Galactarate dehydratase | D Galactarate → H2O + 5 Dehydro 4 deoxy D glucarate | cytosol | 4.2.1.42 | WP_092950822.1 | -
GLCRAL_1: 5 dehydro 4 deoxyglucarate aldolase | 5 Dehydro 4 deoxy D glucarate → Pyruvate + 2 Hydroxy 3 oxopropanoate | cytosol | 4.1.2.20 | - | -
HOXPRx: 2 hydroxy 3 oxopropionate reductase  NAD | (R)-Glycerate + NAD+ ⇌ H+ + NADH + 2 Hydroxy 3 oxopropanoate | cytosol | 1.1.1, 1.1.1.60 | WP_092952111.1 | -
GLCRD_1: Glucarate dehydratase | D-Glucarate → H2O + 5 Dehydro 4 deoxy D glucarate | cytosol | 4.2.1.40 | WP_092957702.1 | -
TARTDC: Tartrate decarboxylase | H+ + L-tartrate → CO2 + (R)-Glycerate | cytosol | 4.1.1.73 | WP_092954709.1 | -